Organism: Thermonema lapsum. Proteins placed by automatic annotation (unreviewed entries).

Sub-pathway: L-tryptophan from chorismate
Step 2 of 5: anthranilate phosphoribosyltransferase (EC 2.4.2.18). Genes: trpD (FHS56_000305, A0A846MMX7)
  N-(5-phospho-beta-D-ribosyl)anthranilate + diphosphate = 5-phospho-alpha-D-ribose 1-diphosphate + anthranilate [RHEA:11768]
Step 3 of 5: phosphoribosylanthranilate isomerase (EC 5.3.1.24). Genes: trpF (FHS56_000307, A0A846MMY8)
  N-(5-phospho-beta-D-ribosyl)anthranilate = 1-(2-carboxyphenylamino)-1-deoxy-D-ribulose 5-phosphate [RHEA:21540]
Step 4 of 5: indole-3-glycerol-phosphate synthase (EC 4.1.1.48). Genes: trpC (FHS56_000306, A0A846MN28)
  1-(2-carboxyphenylamino)-1-deoxy-D-ribulose 5-phosphate + H(+) = (1S,2R)-1-C-(indol-3-yl)glycerol 3-phosphate + CO2 + H2O [RHEA:23476]
Step 5 of 5: tryptophan synthase (EC 4.2.1.20). Genes: trpB (FHS56_000308, A0A846MN33), trpA (FHS56_001403, A0A846MRB0)
  (1S,2R)-1-C-(indol-3-yl)glycerol 3-phosphate + L-serine = D-glyceraldehyde 3-phosphate + L-tryptophan + H2O [RHEA:10532]

Pathway: L-tryptophan biosynthesis (amino-acid biosynthesis) in Thermonema lapsum.
